A KEGG organism pathway
Organism: Lactococcus allomyrinae (Prokaryotes > Bacteria > Bacilli > Lactococcus)
Genes are placed on KEGG's reference pathway by orthology. The organism may not use every step.

[Genes]
- secE (D7I46_08830): preprotein translocase subunit SecE [K03073]
- secG (D7I46_05025): preprotein translocase subunit SecG [K03075]
- secG (D7I46_07270): preprotein translocase subunit SecG [K03075]
- D7I46_07340: accessory Sec system protein translocase subunit SecY2 [K03076]
- secY (D7I46_08415): preprotein translocase subunit SecY [K03076]
- yajC (D7I46_08955): preprotein translocase subunit YajC [K03210]
- yidC (D7I46_00270): membrane protein insertase YidC [K03217]
- D7I46_10725: protein translocase component YidC [K03217]
- secA2 (D7I46_07345): accessory Sec system translocase SecA2 [K03070; EC 7.4.2.8]
- secA (D7I46_10655): preprotein translocase subunit SecA [K03070; EC 7.4.2.8]
- ftsY (D7I46_05660): signal recognition particle-docking protein FtsY [K03110]
- D7I46_05925: signal recognition particle protein [K03106; EC 3.6.5.4]
- D7I46_08600: hypothetical protein [K03205; EC 7.4.2.8]
- D7I46_12970: type IV secretory system conjugative DNA transfer family protein [K03205; EC 7.4.2.8]

The pathway described above: Bacterial secretion system - Lactococcus allomyrinae
KEGG pathway lact03070
Class: Environmental Information Processing > Membrane transport
